Target: RRAGD
Organism: Homo sapiens
Evidence: text mining, prediction, high-throughput screens or automatic expansion of pathway diagrams; not curated as such by hand
Identifier: Q9NQL2
Protein name: Ras-related GTP-binding protein D

Text-mined or predicted regulation:
- Transcription factors without a cited paper, each regulates transcription of RRAGD: CEBPA, CTCF, E2F1, EGR1, ESR1, ETS1, HNF4A, MITF, PRDM14, SPI1, TFAP2C [PAZAR, DoRothEA confidence D]; CEBPB, EP300, JUN, JUND, MAX, STAT1, STAT3 [ENCODE-distal]; KMT2A [ReMap, DoRothEA confidence D]